# Tyrosine metabolism - Toxoplasma gondii
KEGG pathway tgo00350
Organism: Toxoplasma gondii (Eukaryotes > Protists > Alveolates > Apicomplexans)
Projected from a reference pathway through KEGG orthologs, so not all of it need apply to this organism.
Class: Metabolism > Amino acid metabolism

[Reactions]
- L-Tyrosine <=> 3-(4-Hydroxyphenyl)pyruvate. L-Tyrosine + 2-Oxoglutarate <=> 3-(4-Hydroxyphenyl)pyruvate + L-Glutamate (R00734, EC 2.6.1.1). Catalysed by aspartate aminotransferase, cytoplasmic: TGME49_248600 (7895974).
- 3-(4-Hydroxyphenyl)pyruvate <=> 2-Hydroxy-3-(4-hydroxyphenyl)propenoate (R03342, EC 5.3.2.1). Catalysed by phenylpyruvate tautomerase: TGME49_290040 (7897793).
- 3,4-Dihydroxyphenylethyleneglycol <=> 3,4-Dihydroxymandelaldehyde. 3,4-Dihydroxyphenylethyleneglycol + NAD+ <=> 3,4-Dihydroxymandelaldehyde + NADH + H+ (R04880, EC 1.1.1.1). Catalysed by S-(hydroxymethyl)glutathione dehydrogenase / alcohol dehydrogenase: TGME49_311780 (7900303).

[Compounds on the reference map, across all species]
Pyruvate; Succinate; L-Tyrosine; Fumarate; Phenol; Acetoacetate; Succinate semialdehyde; 3,4-Dihydroxy-L-phenylalanine; Tyramine; Hydroquinone; Homogentisate; L-Noradrenaline; 2,5-Dihydroxybenzoate; 4-Hydroxyphenylacetate; L-Adrenaline; 4-Coumarate; Dopaquinone; 4-Maleylacetoacetate; 3,5-Diiodo-L-tyrosine; 4-Fumarylacetoacetate; 3,4-Dihydroxyphenylacetate; 3-(4-Hydroxyphenyl)pyruvate; Maleic acid; L-Dopachrome; Thyroxine; Rosmarinate; Maleylpyruvate; N-Methyltyramine; Triiodothyronine; 3-Fumarylpyruvate; 3-Iodo-L-tyrosine; 2-Oxohept-3-enedioate; 4-Chlorophenylacetate; Dopamine; 4-Hydroxyphenylacetaldehyde; (R)-3-(4-Hydroxyphenyl)lactate; 3,4-Dihydroxyphenylacetaldehyde; 3-(3,4-Dihydroxyphenyl)pyruvate; 5-Carboxy-2-oxohept-3-enedioate; 5,6-Dihydroxyindole-2-carboxylate; 5-Carboxymethyl-2-hydroxymuconate; 3-Amino-3-(4-hydroxyphenyl)propanoate; 2-Hydroxy-5-carboxymethylmuconate semialdehyde; 4-(L-Alanin-3-yl)-2-hydroxy-cis,cis-muconate 6-semialdehyde; 5-(L-Alanin-3-yl)-2-hydroxy-cis,cis-muconate 6-semialdehyde; 4-Hydroxyphenylacetyl-CoA; 2-Hydroxy-3-(4-hydroxyphenyl)propenoate; 3,4-Dihydroxyphenylethyleneglycol; 3,4-Dihydroxymandelaldehyde; 5,6-Dihydroxyindole; Indole-5,6-quinone; 3,4-Dihydroxymandelate; 3-Methoxy-4-hydroxyphenylacetaldehyde; Homovanillate; 3-Methoxy-4-hydroxyphenylglycolaldehyde; 3-Methoxy-4-hydroxymandelate; Gentisate aldehyde; 3-Methoxytyramine; L-Metanephrine; L-Normetanephrine; 3-Hydroxyphenylacetate; 3-Methoxy-4-hydroxyphenylethyleneglycol; 4-Hydroxyphenylacetylglutamic acid; p-Hydroxyphenylacetylglycine; 2-Hydroxyhepta-2,4-dienedioate; 2-Carboxy-2,3-dihydro-5,6-dihydroxyindole; 4-Hydroxyphenylethanol; Salidroside; Stizolobate; Stizolobinate; Hordenine; 2,4-Dihydroxyhept-2-enedioate; 3,4-Dihydroxyphenylpropanoate; Cysteinyldopa; Phaeomelanin; Eumelanin; 5,6-Indolequinone-2-carboxylic acid; (R)-3-(3,4-Dihydroxyphenyl)lactate; Atromentin

[Related pathways]
- Citrate cycle (TCA cycle); Phenylalanine metabolism; Phenylalanine, tyrosine and tryptophan biosynthesis; Pyruvate metabolism; Butanoate metabolism
